Organism: Glycomyces albidus. Proteins placed by automatic annotation (unreviewed entries).

Sub-pathway: D-glyceraldehyde 3-phosphate and beta-D-fructose 6-phosphate from D-ribose 5-phosphate and D-xylulose 5-phosphate (non-oxidative stage)
Step 2 of 3: transaldolase (EC 2.2.1.2). Genes: tal (GFD30_14960, A0A6L5GB86)
  D-sedoheptulose 7-phosphate + D-glyceraldehyde 3-phosphate = D-erythrose 4-phosphate + beta-D-fructose 6-phosphate [RHEA:17053]

Sub-pathway: D-ribulose 5-phosphate from D-glucose 6-phosphate (oxidative stage)
Step 1 of 3: glucose-6-phosphate dehydrogenase (NADP(+)) (EC 1.1.1.49); glucose-6-phosphate dehydrogenase [NAD(P)(+)] (EC 1.1.1.363). Genes: zwf (GFD30_14950, A0A6L5GB08)
  D-glucose 6-phosphate + NADP(+) = 6-phospho-D-glucono-1,5-lactone + NADPH + H(+) [RHEA:15841]
Step 2 of 3: 6-phosphogluconolactonase (EC 3.1.1.31). Genes: pgl (GFD30_14940, A0A6L5GAZ2)
  6-phospho-D-glucono-1,5-lactone + H2O = 6-phospho-D-gluconate + H(+) [RHEA:12556]
Step 3 of 3: phosphogluconate dehydrogenase (NADP(+)-dependent, decarboxylating) (EC 1.1.1.44). Genes: gndA (GFD30_21575, A0A6L5GFD6)
  6-phospho-D-gluconate + NADP(+) = D-ribulose 5-phosphate + CO2 + NADPH [RHEA:10116]

Pathway: pentose phosphate pathway (carbohydrate degradation) in Glycomyces albidus.
